Protoheme biosynthesis in Thermomicrobium roseum DSM 5159

Class: Porphyrin-containing compound metabolism. Proteins placed by automatic annotation (unreviewed entries).

Sub-pathway: protoheme from protoporphyrin-IX
Step 1 of 1: protoporphyrin ferrochelatase (EC 4.98.1.1); coproporphyrin ferrochelatase (EC 4.99.1.9). Genes: hemH (trd_1383, B9L2I1)
  heme b + 2 H(+) = protoporphyrin IX + Fe(2+) [RHEA:22584]
  Fe-coproporphyrin III + 2 H(+) = coproporphyrin III + Fe(2+) [RHEA:49572]

Not placed at a step:
Member: coproporphyrinogen III oxidase (coproporphyrin-forming) (EC 1.3.3.15). Genes: hemG (trd_1381, B9L2I0)
  coproporphyrinogen III + 3 O2 = coproporphyrin III + 3 H2O2 [RHEA:43436]
